Organism: Brevundimonas aurantiaca. Proteins placed by automatic annotation (unreviewed entries).

Sub-pathway: glycine from L-threonine
Step 2 of 2: glycine C-acetyltransferase (EC 2.3.1.29). Genes: kbl (GGQ93_002686, A0A7W9F997)
  glycine + acetyl-CoA = (2S)-2-amino-3-oxobutanoate + CoA [RHEA:20736]

Pathway: L-threonine degradation via oxydo-reductase pathway (amino-acid degradation) in Brevundimonas aurantiaca.
